A KEGG organism pathway
Organism: Acinetobacter gyllenbergii (Prokaryotes > Bacteria > other Gammaproteobacteria > Acinetobacter)
Genes are placed on KEGG's reference pathway by orthology. The organism may not use every step.

[Reaction sequence 1]
(1) Acetyl-CoA <=> Acetyl phosphate. Acetyl-CoA + Orthophosphate <=> CoA + Acetyl phosphate (R00230, EC 2.3.1.8). Catalysed by phosphate acetyltransferase: FPL18_09615.
(2) Acetyl phosphate <=> Acetate. ATP + Acetate <=> ADP + Acetyl phosphate (R00315, EC 2.7.2.1). Catalysed by acetate kinase: FPL18_09620.

[Reaction sequence 2 (genes listed for only part of it)]
(1) Acetyl-CoA => Pyruvate. Reaction R01196 or R10866. No gene is listed for this step.
(2) Pyruvate => Phosphoenolpyruvate. ATP + Pyruvate + H2O <=> AMP + Phosphoenolpyruvate + Orthophosphate (R00199, EC 2.7.9.2). Catalysed by pyruvate, water dikinase: ppsA (FPL18_00200).
(3) Phosphoenolpyruvate => Oxaloacetate. Orthophosphate + Oxaloacetate <=> H2O + Phosphoenolpyruvate + CO2 (R00345, EC 4.1.1.31). Catalysed by phosphoenolpyruvate carboxylase: FPL18_07185.
(4) Oxaloacetate => (S)-Malate. (S)-Malate + NAD+ <=> Oxaloacetate + NADH + H+ (R00342, EC 1.1.1.37). Catalysed by malate dehydrogenase: FPL18_04345.
(5) (S)-Malate <=> Fumarate. (S)-Malate <=> Fumarate + H2O (R01082, EC 4.2.1.2). Catalysed by fumarate hydratase, class I: FPL18_09595; fumarate hydratase, class II: fumC (FPL18_15560).
(6) Fumarate <=> Succinate. Quinone + Succinate <=> Hydroquinone + Fumarate (R02164, EC 1.3.5.1). Catalysed by succinate dehydrogenase flavoprotein subunit: FPL18_11420; succinate dehydrogenase iron-sulfur subunit: FPL18_11425; succinate dehydrogenase cytochrome b subunit: sdhC (FPL18_11410); succinate dehydrogenase membrane anchor subunit: sdhD (FPL18_11415).
(7) Succinate => Succinyl-CoA. ATP + Succinate + CoA <=> ADP + Orthophosphate + Succinyl-CoA (R00405, EC 6.2.1.5). Catalysed by succinyl-CoA synthetase alpha subunit: sucD (FPL18_11455); succinyl-CoA synthetase beta subunit: sucC (FPL18_11450).
(8) Succinyl-CoA => 2-Oxoglutarate. Reaction R01197. No gene is listed for this step.
(9) 2-Oxoglutarate => Isocitrate. Isocitrate + NADP+ <=> 2-Oxoglutarate + CO2 + NADPH + H+ (R00267, EC 1.1.1.42). Catalysed by isocitrate dehydrogenase: FPL18_12035, FPL18_12045.
(10) Isocitrate => cis-Aconitate. Isocitrate <=> cis-Aconitate + H2O (R01900, EC 4.2.1.3). Catalysed by aconitate hydratase 2 / 2-methylisocitrate dehydratase: FPL18_18195; aconitate hydratase A / 2-methylisocitrate dehydratase: acnA (FPL18_03920).
(11) cis-Aconitate => Citrate. Citrate <=> cis-Aconitate + H2O (R01325, EC 4.2.1.3). Catalysed by aconitate hydratase 2 / 2-methylisocitrate dehydratase: FPL18_18195; aconitate hydratase A / 2-methylisocitrate dehydratase: acnA.
(12) Citrate => (3S)-Citryl-CoA. Reaction R01322. No gene is listed for this step.
(13) (3S)-Citryl-CoA => Oxaloacetate + Acetyl-CoA. Reaction R00354. No gene is listed for this step.

[Further reactions]
* Acetyl-CoA => Malonyl-CoA. ATP + Acetyl-CoA + HCO3- <=> ADP + Orthophosphate + Malonyl-CoA (R00742, EC 6.4.1.2). Catalysed by acetyl-CoA carboxylase, biotin carboxylase subunit: accC (FPL18_15275); acetyl-CoA carboxylase carboxyl transferase subunit alpha: FPL18_03610; acetyl-CoA carboxylase carboxyl transferase subunit beta: FPL18_10390; acetyl-CoA carboxylase biotin carboxyl carrier protein: accB (FPL18_15280).
* Acetoacetyl-CoA => Acetyl-CoA. 2 Acetyl-CoA <=> CoA + Acetoacetyl-CoA (R00238, EC 2.3.1.9). Catalysed by acetyl-CoA C-acetyltransferase: FPL18_10475, FPL18_10530, FPL18_14280.
* 10-Formyltetrahydrofolate => 5,10-Methenyltetrahydrofolate. 5,10-Methenyltetrahydrofolate + H2O <=> 10-Formyltetrahydrofolate + H+ (R01655, EC 3.5.4.9). Catalysed by methylenetetrahydrofolate dehydrogenase (NADP+) / methenyltetrahydrofolate cyclohydrolase: folD (FPL18_11780).
* 5,10-Methenyltetrahydrofolate => 5,10-Methylenetetrahydrofolate. 5,10-Methylenetetrahydrofolate + NADP+ <=> 5,10-Methenyltetrahydrofolate + NADPH (R01220, EC 1.5.1.5). Catalysed by methylenetetrahydrofolate dehydrogenase (NADP+) / methenyltetrahydrofolate cyclohydrolase: folD.
* 5,10-Methylenetetrahydrofolate => 5-Methyltetrahydrofolate. 5-Methyltetrahydrofolate + NAD+ <=> 5,10-Methylenetetrahydrofolate + NADH + H+ (R07168, EC 1.5.1.54). Catalysed by methylenetetrahydrofolate reductase (NADH): metF (FPL18_00490).
* Acetate => Acetyl-CoA. ATP + Acetate + CoA <=> AMP + Diphosphate + Acetyl-CoA (R00235, EC 6.2.1.1). Catalysed by acetyl-CoA synthetase: FPL18_06305, acs (FPL18_07920).

Name of this pathway: Carbon fixation pathways in prokaryotes - Acinetobacter gyllenbergii
KEGG pathway agyl00720
Class: Metabolism > Energy metabolism

[Modules complete in this genome]
* Phosphate acetyltransferase-acetate kinase pathway, acetyl-CoA => acetate (M00579)
